EMBL GEMs Conchiformibius steedae DSM 2580: genome-scale metabolic model of Conchiformibius steedae DSM 2580
Built automatically with CarveMe from the RefSeq genome (Machado et al. 2018, PMID 30192979).

The model has 1410 reactions, 1066 metabolites and 538 genes. Metabolites by compartment: cytosol 709, periplasm 209, extracellular space 148.
The model file names no subsystems; reactions are grouped by the subsystem or pathway that their identifiers have in BiGG, VMH, KEGG or MetaCyc, so a group may be only a fragment of its pathway.

Subsystems (reactions, genes):
- Exchange and demand reactions: 150, 0
- Glycerophospholipid metabolism: 147, 18
- Cofactor and Prosthetic Group Biosynthesis: 122, 93
- Cell Envelope Biosynthesis: 112, 35
- Transport, Inner Membrane: 106, 41
- Nucleotide Salvage Pathway: 84, 35
- Transport, Outer Membrane Porin: 79, 3
- Transport: 42, 37
- Alternate Carbon Metabolism: 37, 26
- Lipopolysaccharide Biosynthesis / Recycling: 34, 26
- Transport, extracellular: 33, 18
- Inorganic Ion Transport and Metabolism: 31, 19
- Murein Recycling: 30, 24
- Arginine and proline metabolism: 26, 21
- Transport, Outer Membrane: 24, 2
- Membrane Lipid Metabolism: 22, 17
- Purine and Pyrimidine Biosynthesis: 21, 18
- Methionine Metabolism: 21, 9
- Tyrosine, Tryptophan, and Phenylalanine Metabolism: 19, 19
- Glycolysis / Gluconeogenesis: 18, 23
- Valine, leucine, and isoleucine metabolism: 16, 12
- Threonine and Lysine Metabolism: 12, 13
- Folate Metabolism: 12, 14
- Pentose phosphate pathway: 12, 9
- Oxidative Phosphorylation: 12, 14
- Murein Biosynthesis: 12, 6
- Lysine metabolism: 11, 2
- Cysteine Metabolism: 11, 10
- Citric Acid Cycle: 10, 13
- Histidine metabolism: 10, 11
- Pyruvate metabolism: 9, 9
- Glycine and Serine Metabolism: 9, 9
- Reactions with no subsystem: 8, 7
- Vitamins and Cofactor Biosynthesis: 6, 4
- Alanine and Aspartate Metabolism: 6, 6
- 4 hydroxyphenylacetate catabolism: 5, 2
- Energy Metabolism: 5, 3
- Anaplerotic Reactions: 5, 6
- Pyrimidine metabolism: 4, 2
- Fatty Acid Metabolism: 4, 0
- Methylglyoxal Metabolism: 4, 2
- Tyrosine metabolism: 3, 1
- Glutamate metabolism: 3, 2
- Glycine, serine, alanine, and threonine metabolism: 3, 2
- TCA cycle: 2, 2
- Carbohydrates and related molecules: 2, 1
- Sulfur metabolism: 2, 1
- Glycine, serine and threonine metabolism: 2, 3
- Aromatic Compound degradation: 2, 0
- Nucleotides: 2, 1
- Folate biosynthesis: 2, 1
- Riboflavin metabolism: 2, 3
- Glyoxylate and dicarboxylate metabolism: 2, 3
- Biomass and maintenance functions: 2, 4
- Gluconeogenesis: 2, 2
- Respiration: 2, 2
- Amino acids and related molecules: 2, 1
- Aromatic Compounds Degradation, B Ketoadipate pathway: 1, 2
- Benzoate degradation: 1, 1
- Urea cycle and metabolism of amino groups: 1, 1
- Aminosugars metabolism: 1, 0
- Propanoate metabolism: 1, 1
- Nucleotides and nucleic acids: 1, 0
- Thiamine metabolism: 1, 0
- Purine metabolism (De novo): 1, 2
- Redox Metabolism: 1, 1
- ATP-driven transport: 1, 0
- Alternate Carbon and Nitrogen source, Amines and Polyamines Metabolism: 1, 1
- Other Amino Acid Metabolism: 1, 2
- Fructose and mannose metabolism: 1, 0
- Phosphate and sulfur: 1, 0
- Membrane bioenergetics: 1, 1
- Central Metabolism: 1, 1
- Glycerolipid metabolism: 1, 2
- Glyoxylate Metabolism: 1, 0
- Nitrogen metabolism: 1, 1
- Glutathione metabolism: 1, 1
- Butanoate metabolism: 1, 1
- Nucleotide Metabolism: 1, 1
- Polyprenyl Metabolism: 1, 1
- Inositol phosphate metabolism: 1, 0
- Wood Ljungadhl Pathway: 1, 0
- NAD Metabolism: 1, 1
- Other: 1, 0
- Amino Acid Metabolism: 1, 1
- Aromatic Acid Breakdown: 1, 0
- Vitamin B6 metabolism: 1, 1
- Pyridoxine Metabolism: 1, 1
- Alanine, aspartate and glutamate metabolism: 1, 1
- Oxidoreduction of electron transfer metabolites: 1, 1
- Cofactor and Prosthetic Group Metabolism: 1, 3

Biomass reaction Biomass reaction: 0.000215957 10-Formyltetrahydrofolate + 0.497466 L-Alanine + 0.000215957 S-Adenosyl-L-methionine + 0.286451 L-Arginine + 0.233442 L-Asparagine + 0.233442 L-Aspartate + 52.4155 ATP + 0.00504062 Calcium + 0.00504062 Chloride + 0.000557809 Coenzyme A + 9.68419e-05 Co2+ + 0.129292 CTP + 0.000686609 Cu2+ + 0.0886878 L-Cysteine + 0.0253397 DATP + 0.0261638 DCTP + 0.0261638 DGTP + 0.0253397 DTTP + 0.000215957 Flavin adenine dinucleotide oxidized + 0.00650293 Fe2+ + 0.00756142 Fe3+ + 0.254849 L-Glutamine + 0.254849 L-Glutamate + 0.59329 Glycine + 0.208303 GTP + 47.0666 H2O + 0.0917461 L-Histidine + 0.281354 L-Isoleucine + 0.189029 Potassium + 0.436303 L-Leucine + 0.332324 L-Lysine + 0.148832 L-Methionine + 0.00840103 Magnesium + 0.000215957 5,10-Methylenetetrahydrofolate + 0.000669178 Mn2+ + 9.68419e-05 Menaquinol 8 + 0.00177318 Nicotinamide adenine dinucleotide + 0.000432883 Nicotinamide adenine dinucleotide phosphate + 0.179414 L-Phenylalanine + 0.214074 L-Proline + 0.000215957 Pyridoxal 5'-phosphate + 0.000215957 Riboflavin + 0.208977 L-Serine + 0.004201 Sulfate + 0.000215957 5,6,7,8-Tetrahydrofolate + 0.000215957 Thiamine diphosphate + 0.245675 L-Threonine + 0.0550478 L-Tryptophan + 0.133541 L-Tyrosine + 0.0968419 Undecaprenyl-diphospho-N-acetylmuramoyl-(N-acetylglucosamine)-L-ala-D-glu-meso-2,6-diaminopimeloyl-D-ala-D-ala + 0.139553 UTP + 0.409798 L-Valine + 0.000330231 Zinc => 52.2462 ADP + 52.2462 H+ + 52.242 Phosphate + 0.749462 Diphosphate